Carbohydrate metabolism > starch metabolism > biosynthesis > ADP-glucose pyrophosphorylase
Utricularia gibba, MapMan bin assignment (PLAZA 5.0)

Identifier: 3.2.2.3
Parent bin: Carbohydrate metabolism > starch metabolism > biosynthesis

Genes assigned to this bin (6):
unitig_0.g844 unitig_21.g20242 unitig_21.g20244 unitig_21.g20784 unitig_744.g24510 unitig_749.g14064
